Protein glycosylation in Mycolicibacterium vaccae ATCC 25954

Class: Protein modification. Proteins placed by automatic annotation (unreviewed entries).

Other members. Genes: MVAC_03476 (K0UXY5)
